# Atrazine degradation - Gloeocapsa sp. PCC 7428
KEGG pathway glp00791
Organism: Gloeocapsa sp. PCC 7428 (Prokaryotes > Bacteria > Cyanobacteriota > Gloeocapsa)
Derived from the reference map by orthology, which does not show that the pathway is active here.
Class: Metabolism > Xenobiotics biodegradation and metabolism

Reactions
- Urea => CO2. Urea + H2O <=> CO2 + 2 Ammonia (R00131, EC 3.5.1.5). Catalysed by urease subunit alpha: Glo7428_0460; urease subunit beta: Glo7428_3599; urease subunit gamma: Glo7428_3600.
- Urea => Urea-1-carboxylate. ATP + Urea + HCO3- <=> ADP + Orthophosphate + Urea-1-carboxylate (R00774, EC 6.3.4.6). Catalysed by urea/guanidine carboxylase: Glo7428_1907.
- Urea => HCO3-. Urea + 2 H2O <=> HCO3- + 2 Ammonia (R13420, EC 3.5.1.5). Catalysed by urease subunit alpha: Glo7428_0460; urease subunit beta: Glo7428_3599; urease subunit gamma: Glo7428_3600.
- Cyanuric acid => 1-Carboxybiuret. Cyanuric acid + H2O <=> 1-Carboxybiuret (R12332, EC 3.5.2.15). Catalysed by cyanuric acid amidohydrolase: Glo7428_2663, Glo7428_2665.
- 1-Carboxybiuret => Urea-1,3-dicarboxylate. 1-Carboxybiuret + H2O <=> Urea-1,3-dicarboxylate + Ammonia (R12333, EC 3.5.1.131). Catalysed by 1-carboxybiuret hydrolase: Glo7428_3273.
- Biuret => Urea-1-carboxylate. Biuret + H2O <=> Urea-1-carboxylate + Ammonia (R05563, EC 3.5.1.84). Catalysed by biuret amidohydrolase: Glo7428_0504, Glo7428_0508.
- ATP + Guanidine + HCO3- <=> ADP + Orthophosphate + Carboxyguanidine (R13626, EC 6.3.4.26). Catalysed by urea/guanidine carboxylase: Glo7428_1907.
